Path2Models BMID000000140986: Zeatin biosynthesis
Organism: Caulobacter sp. (strain K31)
1 reaction and 1 gene.
The model assigns no subsystems; reactions are grouped by the KEGG pathway of their KEGG reaction, so a group may be only a fragment of its pathway. Arrows are two-way because the pipeline did not curate directions.

reaction | equation | compartment | EC | gene rule | PMID
delta2-isopentenyl-diphosphate:tRNA isopentenyltransferase | Dimethylallyl diphosphate + polynucleotide ⇌ diphosphate(3-) + tRNA containing 6-isopentenyladenosine | intracellular | 2.5.1.75, 2.5.1.8 | Caul_3349 | -